intrinsic apoptotic pathway
Sus scrofa, Rat Genome Database Pathway Ontology annotations

The apoptotic pathway involving organelles, primarily the mitochondrion and endoplasmic reticulum (ER), and involving the pro- and anti-apoptotic members of the Bcl family of proteins, cytochrome C, formation of the apoptosome and activation of caspases.

Identifier: PW:0000104
Parent terms: is a apoptotic cell death pathway
Evidence codes: ISO sequence orthology

Genes annotated directly (28):
- HTRA2 (HtrA serine peptidase 2): ISO PMID:16978742
- BAD (BCL2 associated agonist of cell death): ISO PMID:15632274; ISO PMID:19641503
- BCL2 (BCL2 apoptosis regulator): ISO PMID:15632274; ISO PMID:17322918; ISO PMID:18931364
- BIK (BCL2 interacting killer): ISO PMID:19641503
- BCL2L2 (BCL2 like 2): ISO PMID:17322918; ISO PMID:18817839
- BNIP1 (BCL2 interacting protein 1): ISO PMID:12714334; ISO PMID:19641503
- BOK (BCL2 family apoptosis regulator BOK): ISO PMID:17322918; ISO PMID:9356461
- CASP7 (caspase 7): ISO PMID:17082813
- MCL1 (MCL1 apoptosis regulator, BCL2 family member): ISO PMID:17322918; ISO PMID:9356461
- BCL2L1 (BCL2 like 1): ISO PMID:15632274; ISO PMID:17322918; ISO PMID:18959742
- APAF1 (apoptotic peptidase activating factor 1): ISO PMID:18931364
- BBC3 (BCL2 binding component 3): ISO PMID:19095966; ISO PMID:19641503
- CYCS (cytochrome c, somatic): ISO PMID:18817839
- BCL2A1 (BCL2 related protein A1): ISO PMID:17322918
- XIAP (X-linked inhibitor of apoptosis): ISO PMID:17869439
- FAS (Fas cell surface death receptor): ISO PMID:17195944
- BAK1 (BCL2 antagonist/killer 1): ISO PMID:17322918; ISO PMID:18817839
- BNIP3L (BCL2 interacting protein 3 like): ISO PMID:19641503
- BCL2L11 (BCL2 like 11): ISO PMID:19641503
- BCL2L10 (BCL2 like 10): ISO PMID:17322918
- PMAIP1 (phorbol-12-myristate-13-acetate-induced protein 1): ISO PMID:18959742; ISO PMID:19641503
- BID (BH3 interacting domain death agonist): ISO PMID:18090083; ISO PMID:19641503
- BMF (Bcl2 modifying factor): ISO PMID:19641503
- HRK (harakiri, BCL2 interacting protein): ISO PMID:10075695; ISO PMID:19641503
- BAX (BCL2 associated X, apoptosis regulator): ISO PMID:15632274; ISO PMID:17322918; ISO PMID:18817839
- BNIP3 (BCL2 interacting protein 3): ISO PMID:14972662; ISO PMID:19641503
- CASP9 (caspase 9): ISO PMID:17082813; ISO PMID:17869439
- CASP3 (caspase 3): ISO PMID:17082813; ISO PMID:17869439
